Protein homeostasis > proteolysis > threonine-type peptidase activities
Punica granatum, MapMan bin assignment (PLAZA 5.0)

Identifier: 19.4.4
Parent bin: Protein homeostasis > proteolysis
Child terms with annotated genes: Protein homeostasis > proteolysis > threonine-type peptidase activities > T3-class gamma-glutamyl transpeptidase (GGT) (1)

Protein homeostasis > proteolysis > threonine-type peptidase activities > T3-class gamma-glutamyl transpeptidase (GGT) (1):
PGR142G2213
